# RNA processing > RNA 3'-end processing > mRNA polyadenylation > Cleavage Stimulatory Factor (CstF) complex > component CstF77/Rna14

Organism: Oropetium thomaeum
Source: MapMan bin assignment (PLAZA 5.0)

Genes assigned to this bin (1):
- Ot_Chr3_g19428

Identifier: 16.3.1.3.1
Parent bin: RNA processing > RNA 3'-end processing > mRNA polyadenylation > Cleavage Stimulatory Factor (CstF) complex
